# TGF-beta signaling pathway - Trichoplusia ni (cabbage looper)
KEGG pathway tnl04350
Organism: Trichoplusia ni (cabbage looper) (Eukaryotes > Animals > Insects > Lepidoptera)
Derived from the reference map by orthology, which does not show that the pathway is active here.
Class: Environmental Information Processing > Signal transduction

Interactions and regulation (reference wiring, genes placed by orthology)
  Key: -> activation, -| inhibition, => induced expression, =| repressed expression, --- binding, -+- dissociation, ..> indirect effect, -/- lost interaction, ... state change.
  dpp -> tkv/sax
  tkv/sax -> Mad (phosphorylation)
  tkv/sax --- 113504137 [BMPR2]; fra
  Actbeta -> tkv/sax
  113497568 [GREM] -| dpp/gbb
  dpp/gbb -> 113504137 [BMPR2]
  sog/113506344 [CHRD] -| dpp/gbb
  Mad -> Med
  113499106 [BAMBI] -| tkv/sax
  the complex of Med + Mad => emc/113497016 [EMC]/113498908 [EMC]
  rl -| Mad; Smox
  Smox -> Med
  113499818 [TMEM53]/113500136 [TMEM53] -| Mad
  113500863 [LEMD3] -| Mad; Smox
  113499106 [BAMBI] -| babo
  babo -> Smox (phosphorylation)
  Dad -| Smox; Mad
  Dad --- Smurf
  Smurf -| babo
  the complex of Med + Smox -> the complex of Dp + 113504507 [E2F4_5] + 113503846 [RBL1]
  the complex of Dp + 113504507 [E2F4_5] + 113503846 [RBL1] =| Myc
  the complex of SkpA + Cul1 + Roc1a -| Smox
  Snoo --- the complex of HDAC1/113496483 [HDAC1_2] + Sin3A/113506650 [SIN3A]
  the complex of Snoo + HDAC1/113496483 [HDAC1_2] + Sin3A/113506650 [SIN3A] -| Med
  Achi/113501152 [TGIF1] -| Smox
  113504211 [FST] -| Actbeta
  Actbeta -> 113493430 [ACVR2B]
  113499106 [BAMBI] -| sax
  sax -> Smox (phosphorylation)
  Rho1 -> rock1
  mts/Pp2A-29B -> S6k (dephosphorylation)

Genes
  sog (113499108): dorsal-ventral patterning protein Sog-like isoform X1 [K04657]
  113506344: dorsal-ventral patterning protein Sog-like isoform X1 [K04657]
  113497568: gremlin-1-like [K23318]
  113504211: follistatin [K04661]
  dpp (113497790): protein decapentaplegic [K04662]
  Actbeta (113503764): inhibin beta chain [K22687]
  gbb (113501458): protein 60A [K16621]
  113504636: thrombospondin type-1 domain-containing protein 4-like [K23377]
  tkv (113503669): bone morphogenetic protein receptor type-1B isoform X1 [K13578; EC 2.7.11.30]
  sax (113494449): activin receptor type-1 isoform X1 [K04675; EC 2.7.11.30]
  113504137: probable serine/threonine-protein kinase DDB_G0278901 [K04671; EC 2.7.11.30]
  fra (113504177): neogenin-like [K06766]
  babo (113505189): TGF-beta receptor type-1-like isoform X1 [K04674; EC 2.7.11.30]
  113493430: activin receptor type-2A-like [K13596; EC 2.7.11.30]
  113499106: BMP and activin membrane-bound inhibitor homolog isoform X1 [K10162]
  Mad (113497312): protein mothers against dpp [K04676]
  Smox (113500333): mothers against decapentaplegic homolog 3 [K23605]
  Med (113499255): mothers against decapentaplegic homolog 4 isoform X1 [K04501]
  Dad (113493362): mothers against decapentaplegic homolog 6 [K04677]
  Smurf (113491887): E3 ubiquitin-protein ligase SMURF2 [K04678; EC 2.3.2.26]
  Roc1a (113508302): RING-box protein 1A [K03868; EC 2.3.2.32]
  Cul1 (113504289): cullin-1 [K03347]
  SkpA (113508299): S-phase kinase-associated protein 1 [K03094]
  rl (113491757): mitogen-activated protein kinase ERK-A [K04371; EC 2.7.11.24]
  113499818: uncharacterized protein LOC113499818 [K28359]
  113500136: uncharacterized protein LOC113500136 isoform X1 [K28359]
  113500863: inner nuclear membrane protein Man1-like [K19410]
  Rho1 (113503427): ras-like GTP-binding protein Rho1 isoform X1 [K04513]
  rock1 (113493196): rho-associated protein kinase 2 [K04514; EC 2.7.11.39]
  Pp2A-29B (113494680): serine/threonine-protein phosphatase PP2A 65 kDa regulatory subunit [K03456]
  mts (113499516): serine/threonine-protein phosphatase 2A catalytic subunit beta isoform [K04382; EC 3.1.3.16]
  S6k (113504422): ribosomal protein S6 kinase beta-2 [K04688; EC 2.7.11.1]
  emc (113496769): protein extra-macrochaetae-like [K17696]
  113497016: protein extra-macrochaetae-like [K17696]
  113498908: LOW QUALITY PROTEIN: protein extra-macrochaetae-like [K17696]
  113503846: retinoblastoma-like protein 2 [K04681]
  113504507: transcription factor E2F5-like [K04682]
  Dp (113501094): transcription factor Dp-1 isoform X1 [K04683]
  nej (113501652): CREB-binding protein [K04498; EC 2.3.1.48]
  Snoo (113497437): ski oncogene [K26503]
  Sin3A (113504319): paired amphipathic helix protein Sin3a-like [K11644]
  113506650: paired amphipathic helix protein Sin3a-like [K11644]
  113496483: LOW QUALITY PROTEIN: histone deacetylase Rpd3-like [K06067; EC 3.5.1.98]
  HDAC1 (113496752): histone deacetylase Rpd3-like [K06067; EC 3.5.1.98]
  113501152: uncharacterized protein LOC113501152 isoform X1 [K19383]
  Achi (113505420): iroquois-class homeodomain protein IRX-5-like isoform X1 [K19383]
  Myc (113497786): myc proto-oncogene protein [K04377]
